Organism: Eubacterium aggregans. Proteins placed by automatic annotation (unreviewed entries).

Member: phosphate propanoyltransferase (EC 2.3.1.222). Genes: SAMN04515656_10888 (A0A1H4AIR9), SAMN04515656_11051 (A0A1H4B5W9), SAMN04515656_11640 (A0A1H4CMF8)
  propanoyl-CoA + phosphate = propanoyl phosphate + CoA [RHEA:28046]

Pathway: 1,2-propanediol degradation (polyol metabolism) in Eubacterium aggregans.
